Organism: Petunia axillaris
Source: MapMan bin assignment (PLAZA 5.0)

Microtubular network (123):
Peaxi162Scf00073g00013, Peaxi162Scf00620g00119, Peaxi162Scf00000g00841, Peaxi162Scf00045g02238, Peaxi162Scf00126g01226, Peaxi162Scf00325g00811, Peaxi162Scf01086g00147, Peaxi162Scf00420g00351, Peaxi162Scf00504g00098, Peaxi162Scf00051g00107, Peaxi162Scf00072g00021, Peaxi162Scf00576g00010, Peaxi162Scf00147g00075, Peaxi162Scf00634g00028, Peaxi162Scf00274g00810, Peaxi162Scf00785g00316, Peaxi162Scf00392g00731, Peaxi162Scf00660g00816, Peaxi162Scf00420g00252, Peaxi162Scf00166g00332, Peaxi162Scf00026g01610, Peaxi162Scf00017g03028, Peaxi162Scf00319g00815, Peaxi162Scf00225g00219, Peaxi162Scf01002g00121,
Peaxi162Scf01092g00128, Peaxi162Scf00085g00531, Peaxi162Scf00005g04612, Peaxi162Scf00121g00417, Peaxi162Scf01023g00417, Peaxi162Scf00643g00317, Peaxi162Scf00536g00112, Peaxi162Scf01010g00017, Peaxi162Scf00008g03317, Peaxi162Scf00223g00811, Peaxi162Scf00130g00518, Peaxi162Scf00799g00113, Peaxi162Scf00338g00223, Peaxi162Scf00402g00943, Peaxi162Scf00013g01026, Peaxi162Scf00003g00717, Peaxi162Scf00553g00220, Peaxi162Scf00071g00422, Peaxi162Scf00129g00234, Peaxi162Scf00025g01317, Peaxi162Scf00232g00118, Peaxi162Scf00620g00012, Peaxi162Scf00175g00418, Peaxi162Scf00434g00333, Peaxi162Scf00815g00038,
Peaxi162Scf00516g00035, Peaxi162Scf00560g00129, Peaxi162Scf00549g00428, Peaxi162Scf00016g00049, Peaxi162Scf00286g00077, Peaxi162Scf00450g00847, Peaxi162Scf00062g00126, Peaxi162Scf00000g00587, Peaxi162Scf00201g00332, Peaxi162Scf00169g01812, Peaxi162Scf00083g01124, Peaxi162Scf00813g00024, Peaxi162Scf00684g00131, Peaxi162Scf00096g01520, Peaxi162Scf00016g01521, Peaxi162Scf00075g01538, Peaxi162Scf00444g00429, Peaxi162Scf00165g01213, Peaxi162Scf00037g00328, Peaxi162Scf00040g00103, Peaxi162Scf00159g00516, Peaxi162Scf00800g00017, Peaxi162Scf00119g00946, Peaxi162Scf00454g00523, Peaxi162Scf00546g00222,
Peaxi162Scf01378g00115, Peaxi162Scf00787g00026, Peaxi162Scf00003g02736, Peaxi162Scf01174g00117, Peaxi162Scf00939g00122, Peaxi162Scf00285g00928, Peaxi162Scf00074g00819, Peaxi162Scf00646g00223, Peaxi162Scf01242g00120, Peaxi162Scf00407g00069, Peaxi162Scf00647g00043, Peaxi162Scf00001g03324, Peaxi162Scf00038g00727, Peaxi162Scf00738g00218, Peaxi162Scf00145g01216, Peaxi162Scf00836g00218, Peaxi162Scf00981g00112, Peaxi162Scf00253g00621, Peaxi162Scf00683g00135, Peaxi162Scf00102g00840, Peaxi162Scf00001g42030, Peaxi162Scf00080g01724, Peaxi162Scf00021g01412, Peaxi162Scf00401g00324, Peaxi162Scf01414g00011,
Peaxi162Scf00203g00812, Peaxi162Scf00259g00125, Peaxi162Scf00778g00009, Peaxi162Scf00378g00417, Peaxi162Scf00089g00639, Peaxi162Scf00016g02837, Peaxi162Scf01233g00007, Peaxi162Scf00051g01514, Peaxi162Scf00474g00522, Peaxi162Scf00180g00312, Peaxi162Scf00687g00057, Peaxi162Scf00074g01825, Peaxi162Scf00597g00827, Peaxi162Scf00611g00324, Peaxi162Scf00016g00239, Peaxi162Scf00038g01940, Peaxi162Scf00282g00075, Peaxi162Scf00907g00220, Peaxi162Scf00080g01719, Peaxi162Scf00387g00313, Peaxi162Scf00287g00136, Peaxi162Scf01064g00257, Peaxi162Scf00217g00627

Microfilament network (146):
Peaxi162Scf00033g02834, Peaxi162Scf00247g00410, Peaxi162Scf00109g00515, Peaxi162Scf00760g00220, Peaxi162Scf00647g00013, Peaxi162Scf00017g02121, Peaxi162Scf00106g00433, Peaxi162Scf01086g00029, Peaxi162Scf00056g00120, Peaxi162Scf00257g00111, Peaxi162Scf00116g00131, Peaxi162Scf00828g00002, Peaxi162Scf00056g00095, Peaxi162Scf00106g00108, Peaxi162Scf00334g00120, Peaxi162Scf00832g00019, Peaxi162Scf75350g00001, Peaxi162Scf00444g00084, Peaxi162Scf00520g00613, Peaxi162Scf00120g00525, Peaxi162Scf00171g00348, Peaxi162Scf00177g00117, Peaxi162Scf00534g00039, Peaxi162Scf00765g00131, Peaxi162Scf00013g00441,
Peaxi162Scf00395g01110, Peaxi162Scf00160g01637, Peaxi162Scf00029g02412, Peaxi162Scf00335g00076, Peaxi162Scf01260g00021, Peaxi162Scf00944g00149, Peaxi162Scf01969g00031, Peaxi162Scf00245g01313, Peaxi162Scf00060g00124, Peaxi162Scf00015g01118, Peaxi162Scf00011g00934, Peaxi162Scf00002g02720, Peaxi162Scf00230g00812, Peaxi162Scf00011g01422, Peaxi162Scf00130g00011, Peaxi162Scf00039g01223, Peaxi162Scf00496g00111, Peaxi162Scf01242g00032, Peaxi162Scf00765g00015, Peaxi162Scf00023g02024, Peaxi162Scf00374g00418, Peaxi162Scf00944g00141, Peaxi162Scf00207g01228, Peaxi162Scf00074g00545, Peaxi162Scf00643g00009,
Peaxi162Scf00062g00313, Peaxi162Scf00330g00028, Peaxi162Scf00003g05121, Peaxi162Scf00744g00218, Peaxi162Scf01530g00045, Peaxi162Scf00044g02320, Peaxi162Scf00073g02222, Peaxi162Scf00699g00639, Peaxi162Scf00037g01115, Peaxi162Scf00679g00410, Peaxi162Scf00088g00918, Peaxi162Scf00124g00019, Peaxi162Scf00007g01346, Peaxi162Scf01254g00031, Peaxi162Scf00765g00133, Peaxi162Scf00294g00082, Peaxi162Scf00113g00061, Peaxi162Scf01333g00113, Peaxi162Scf00543g00213, Peaxi162Scf00025g02112, Peaxi162Scf00128g00629, Peaxi162Scf00490g00710, Peaxi162Scf00732g00142, Peaxi162Scf00454g00037, Peaxi162Scf00235g00010,
Peaxi162Scf00781g00049, Peaxi162Scf00037g01216, Peaxi162Scf01221g00027, Peaxi162Scf00075g01235, Peaxi162Scf00152g01220, Peaxi162Scf00995g00328, Peaxi162Scf00060g00017, Peaxi162Scf00043g00132, Peaxi162Scf00302g01417, Peaxi162Scf00252g00118, Peaxi162Scf00040g00058, Peaxi162Scf00017g02231, Peaxi162Scf00376g00130, Peaxi162Scf00486g00056, Peaxi162Scf00165g01317, Peaxi162Scf01096g00033, Peaxi162Scf00765g00411, Peaxi162Scf50128g00001, Peaxi162Scf00234g00073, Peaxi162Scf00664g00322, Peaxi162Scf00480g00211, Peaxi162Scf00689g00054, Peaxi162Scf01634g00003, Peaxi162Scf00274g00115, Peaxi162Scf00118g00061,
Peaxi162Scf00088g00614, Peaxi162Scf00719g00312, Peaxi162Scf00149g00312, Peaxi162Scf00258g00618, Peaxi162Scf00455g00139, Peaxi162Scf00855g00228, Peaxi162Scf00583g00529, Peaxi162Scf00652g00116, Peaxi162Scf00125g00089, Peaxi162Scf00018g02018, Peaxi162Scf01838g00003, Peaxi162Scf00196g00221, Peaxi162Scf00008g01920, Peaxi162Scf00362g00838, Peaxi162Scf00047g01925, Peaxi162Scf00123g00099, Peaxi162Scf01039g00132, Peaxi162Scf00740g00137, Peaxi162Scf01294g00226, Peaxi162Scf00171g00347, Peaxi162Scf00181g00068, Peaxi162Scf00161g01217, Peaxi162Scf00040g00214, Peaxi162Scf00118g01930, Peaxi162Scf00762g00111,
Peaxi162Scf00285g00226, Peaxi162Scf01194g00012, Peaxi162Scf00030g00515, Peaxi162Scf00003g01338, Peaxi162Scf00016g00826, Peaxi162Scf00307g00104, Peaxi162Scf00474g00710, Peaxi162Scf00828g00019, Peaxi162Scf00191g01319, Peaxi162Scf00067g00621, Peaxi162Scf00723g00421, Peaxi162Scf00023g00012, Peaxi162Scf01216g00061, Peaxi162Scf00420g00638, Peaxi162Scf00183g00011, Peaxi162Scf00235g00842, Peaxi162Scf00193g00215, Peaxi162Scf00315g01119, Peaxi162Scf00406g00211, Peaxi162Scf01242g00015, Peaxi162Scf00483g00027

Actin and tubulin folding (27):
Peaxi162Scf01211g00142, Peaxi162Scf00013g02924, Peaxi162Scf00501g00127, Peaxi162Scf00282g00417, Peaxi162Scf00275g00008, Peaxi162Scf00054g00186, Peaxi162Scf00892g00123, Peaxi162Scf00021g02223, Peaxi162Scf01053g00310, Peaxi162Scf00579g00001, Peaxi162Scf00038g02039, Peaxi162Scf01108g00120, Peaxi162Scf00078g00534, Peaxi162Scf00228g00059, Peaxi162Scf00683g00032, Peaxi162Scf00474g00519, Peaxi162Scf00078g00533, Peaxi162Scf00519g00014, Peaxi162Scf00518g00722, Peaxi162Scf00128g00627, Peaxi162Scf00377g00416, Peaxi162Scf00309g00111, Peaxi162Scf00889g00110, Peaxi162Scf00013g02923, Peaxi162Scf00071g00913,
Peaxi162Scf58225g00003, Peaxi162Scf00353g00737

Nuclear dynamics (14):
Peaxi162Scf00004g10118 Peaxi162Scf00479g00119 Peaxi162Scf01056g00241 Peaxi162Scf00357g00017 Peaxi162Scf00096g01717 Peaxi162Scf00188g00812 Peaxi162Scf00076g01031 Peaxi162Scf00078g00927 Peaxi162Scf00232g00614 Peaxi162Scf00074g00626 Peaxi162Scf00220g00010 Peaxi162Scf00019g00315 Peaxi162Scf00006g00810 Peaxi162Scf00045g01740

Plastid movement (12):
Peaxi162Scf00010g03010, Peaxi162Scf00057g00427, Peaxi162Scf00074g00633, Peaxi162Scf00240g01425, Peaxi162Scf00252g00915, Peaxi162Scf00367g00736, Peaxi162Scf00463g00035, Peaxi162Scf00724g00037, Peaxi162Scf00778g00009, Peaxi162Scf00877g00001, Peaxi162Scf01073g00003, Peaxi162Scf01253g00021

Membrane-cell wall interface (10):
Peaxi162Scf00684g00568, Peaxi162Scf00483g00513, Peaxi162Scf00078g00013, Peaxi162Scf00078g10022, Peaxi162Scf00180g00010, Peaxi162Scf00075g01322, Peaxi162Scf00078g00011, Peaxi162Scf00016g00102, Peaxi162Scf01900g00001, Peaxi162Scf00078g00021

Endoplasmic membrane interface (12):
Peaxi162Scf00300g00721, Peaxi162Scf00225g00522, Peaxi162Scf00102g00850, Peaxi162Scf00705g00018, Peaxi162Scf00803g00115, Peaxi162Scf00446g00211, Peaxi162Scf00304g01344, Peaxi162Scf00623g00009, Peaxi162Scf00067g00621, Peaxi162Scf01243g00019, Peaxi162Scf00386g00110, Peaxi162Scf00102g01144

MapMan bin: Cytoskeleton organisation
Identifier: 20
Child terms with annotated genes: Cytoskeleton organisation > microtubular network (123); Cytoskeleton organisation > microfilament network (146); Cytoskeleton organisation > actin and tubulin folding (27); Cytoskeleton organisation > nuclear dynamics (14); Cytoskeleton organisation > plastid movement (12); Cytoskeleton organisation > cytoskeleton-plasma membrane-cell wall interface (10); Cytoskeleton organisation > endoplasmic reticulum-cytoskeleton-plasma membrane interface (12)
